Tetrahydrofolylpolyglutamate biosynthesis in Salmo salar

Class: Cofactor biosynthesis. Proteins placed by automatic annotation (unreviewed entries).

Member: tetrahydrofolate synthase (EC 6.3.2.17). Genes: fpgs (A0A1S3M463), LOC106579999 (A0A1S3NKQ5)
  (6S)-5,6,7,8-tetrahydrofolyl-(gamma-L-Glu)(n) + L-glutamate + ATP = (6S)-5,6,7,8-tetrahydrofolyl-(gamma-L-Glu)(n+1) + ADP + phosphate + H(+) [RHEA:10580]
